TRNA-queuosine biosynthesis in Aurantiacibacter gangjinensis

Class: tRNA modification. Proteins placed by automatic annotation (unreviewed entries).

Member: preQ1 synthase (EC 1.7.1.13). Genes: queF (AAW01_05755, A0A0G9MVX1)
  7-aminomethyl-7-carbaguanine + 2 NADP(+) = 7-cyano-7-carbaguanine + 2 NADPH + 3 H(+) [RHEA:13409]
Member: tRNA-guanosine(34) preQ1 transglycosylase (EC 2.4.2.29). Genes: tgt (AAW01_01985, A0A0G9MQ12)
  7-aminomethyl-7-carbaguanine + guanosine(34) in tRNA = 7-aminomethyl-7-carbaguanosine(34) in tRNA + guanine [RHEA:24104]
Member: S-adenosylmethionine:tRNA ribosyltransferase-isomerase (EC 2.4.99.17). Genes: queA (AAW01_01960, A0A0G9MU08)
  7-aminomethyl-7-carbaguanosine(34) in tRNA + S-adenosyl-L-methionine = epoxyqueuosine(34) in tRNA + adenine + L-methionine + 2 H(+) [RHEA:32155]
Member: epoxyqueuosine reductase (EC 1.17.99.6). Genes: queG (AAW01_07680, A0A0G9ML84)
  epoxyqueuosine(34) in tRNA + AH2 = queuosine(34) in tRNA + A + H2O [RHEA:32159]
